Glycogen biosynthesis in Tessaracoccus oleiagri

Class: Glycan biosynthesis. Proteins placed by automatic annotation (unreviewed entries).

Member: glucose-1-phosphate adenylyltransferase (EC 2.7.7.27). Genes: glgC (SAMN04488242_1385, A0A1G9JP37)
  alpha-D-glucose 1-phosphate + ATP + H(+) = ADP-alpha-D-glucose + diphosphate [RHEA:12120]
Member: maltokinase (EC 2.7.1.175). Genes: SAMN04488242_2449 (A0A1G9M163)
  D-maltose + ATP = alpha-maltose 1-phosphate + ADP + H(+) [RHEA:31915]
Other members. Genes: glgB (SAMN04488242_2448, A0A1G9M140)
